Organism: Allium sativum
Source: MapMan bin assignment (PLAZA 5.0)

Genes assigned to this bin (9):
Asa6G05983 Asa4G03653 Asa6G03697 Asa1G00328 Asa8G01066 Asa5G02879 Asa3G04961 Asa7G00712 Asa5G00641

MapMan bin: Redox homeostasis > controlled reactive oxygen generation > NADPH-oxidase (Rboh)
Identifier: 10.1.1
Parent bin: Redox homeostasis > controlled reactive oxygen generation
